Organism: Ziziphus jujuba
Source: PlantRegMap
Method: promoter scan with the factor's binding motif, no further support

Genes with the motif in their promoter (1863):
LOC107403251, LOC107403267, LOC107403281, LOC107403309, LOC107403310, LOC107403350, LOC107403351, LOC107403405, LOC107403406, LOC107403411, LOC107403415, LOC107403419, LOC107403438, LOC107403440, LOC107403452, LOC107403477, LOC107403480, LOC107403487, LOC107403491, LOC107403497, LOC107403502, LOC107403509, LOC107403524, LOC107403532, LOC107403535,
LOC107403569, LOC107403597, LOC107403599, LOC107403602, LOC107403632, LOC107403648, LOC107403697, LOC107403699, LOC107403709, LOC107403721, LOC107403749, LOC107403807, LOC107403825, LOC107403830, LOC107403832, LOC107403852, LOC107403866, LOC107403893, LOC107403904, LOC107403948, LOC107403984, LOC107403987, LOC107404007, LOC107404013, LOC107404028,
LOC107404040, LOC107404044, LOC107404055, LOC107404061, LOC107404063, LOC107404082, LOC107404099, LOC107404107, LOC107404112, LOC107404122, LOC107404133, LOC107404137, LOC107404139, LOC107404140, LOC107404154, LOC107404168, LOC107404205, LOC107404207, LOC107404212, LOC107404231, LOC107404321, LOC107404344, LOC107404347, LOC107404350, LOC107404439,
LOC107404449, LOC107404453, LOC107404455, LOC107404458, LOC107404460, LOC107404471, LOC107404478, LOC107404522, LOC107404567, LOC107404618, LOC107404620, LOC107404638, LOC107404645, LOC107404663, LOC107404668, LOC107404698, LOC107404699, LOC107404702, LOC107404726, LOC107404728, LOC107404733, LOC107404779, LOC107404788, LOC107404833, LOC107404892,
LOC107404898, LOC107404937, LOC107404976, LOC107404978, LOC107404979, LOC107404985, LOC107404998, LOC107405021, LOC107405028, LOC107405029, LOC107405078, LOC107405121, LOC107405153, LOC107405169, LOC107405170, LOC107405186, LOC107405193, LOC107405213, LOC107405220, LOC107405231, LOC107405245, LOC107405273, LOC107405278, LOC107405315, LOC107405320,
LOC107405354, LOC107405356, LOC107405361, LOC107405379, LOC107405382, LOC107405389, LOC107405390, LOC107405417, LOC107405478, LOC107405484, LOC107405500, LOC107405510, LOC107405556, LOC107405595, LOC107405598, LOC107405644, LOC107405652, LOC107405654, LOC107405697, LOC107405712, LOC107405728, LOC107405773, LOC107405782, LOC107405794, LOC107405795,
LOC107405819, LOC107405854, LOC107405877, LOC107405880, LOC107405907, LOC107405966, LOC107405967, LOC107405988, LOC107406001, LOC107406038, LOC107406081, LOC107406088, LOC107406099, LOC107406103, LOC107406120, LOC107406137, LOC107406155, LOC107406156, LOC107406166, LOC107406168, LOC107406173, LOC107406186, LOC107406195, LOC107406213, LOC107406230,
LOC107406231, LOC107406252, LOC107406256, LOC107406259, LOC107406267, LOC107406282, LOC107406302, LOC107406339, LOC107406363, LOC107406403, LOC107406408, LOC107406418, LOC107406427, LOC107406431, LOC107406433, LOC107406502, LOC107406516, LOC107406540, LOC107406554, LOC107406560, LOC107406567, LOC107406568, LOC107406582, LOC107406612, LOC107406625,
LOC107406626, LOC107406631, LOC107406637, LOC107406648, LOC107406652, LOC107406657, LOC107406664, LOC107406693, LOC107406729, LOC107406741, LOC107406799, LOC107406800, LOC107406805, LOC107406817, LOC107406827, LOC107406828, LOC107406829, LOC107406882, LOC107406888, LOC107406897, LOC107406963, LOC107406969, LOC107406974, LOC107407014, LOC107407018,
LOC107407037, LOC107407075, LOC107407080, LOC107407083, LOC107407104, LOC107407106, LOC107407109, LOC107407115, LOC107407135, LOC107407141, LOC107407153, LOC107407154, LOC107407159, LOC107407188, LOC107407209, LOC107407219, LOC107407234, LOC107407235, LOC107407241, LOC107407249, LOC107407275, LOC107407309, LOC107407321, LOC107407324, LOC107407329,
LOC107407330, LOC107407363, LOC107407368, LOC107407379, LOC107407380, LOC107407382, LOC107407413, LOC107407461, LOC107407464, LOC107407490, LOC107407492, LOC107407493, LOC107407541, LOC107407550, LOC107407566, LOC107407582, LOC107407590, LOC107407605, LOC107407627, LOC107407631, LOC107407638, LOC107407687, LOC107407697, LOC107407710, LOC107407713,
LOC107407726, LOC107407734, LOC107407740, LOC107407757, LOC107407758, LOC107407774, LOC107407786, LOC107407787, LOC107407796, LOC107407802, LOC107407804, LOC107407806, LOC107407808, LOC107407822, LOC107407839, LOC107407840, LOC107407849, LOC107407850, LOC107407887, LOC107407895, LOC107407943, LOC107407944, LOC107408016, LOC107408025, LOC107408027,
LOC107408048, LOC107408059, LOC107408063, LOC107408233, LOC107408251, LOC107408281, LOC107408324, LOC107408325, LOC107408327, LOC107408328, LOC107408334, LOC107408335, LOC107408340, LOC107408341, LOC107408349, LOC107408350, LOC107408351, LOC107408379, LOC107408380, LOC107408384, LOC107408392, LOC107408399, LOC107408449, LOC107408451, LOC107408464,
LOC107408468, LOC107408469, LOC107408477, LOC107408500, LOC107408559, LOC107408620, LOC107408637, LOC107408666, LOC107408675, LOC107408708, LOC107408749, LOC107408760, LOC107408805, LOC107408811, LOC107408815, LOC107408903, LOC107408904, LOC107408961, LOC107408975, LOC107408989, LOC107409021, LOC107409028, LOC107409045, LOC107409047, LOC107409148,
LOC107409235, LOC107409292, LOC107409352, LOC107409589, LOC107409635, LOC107409788, LOC107409798, LOC107409815, LOC107409904, LOC107409947, LOC107409955, LOC107409957, LOC107409960, LOC107409965, LOC107409976, LOC107410105, LOC107410149, LOC107410151, LOC107410160, LOC107410208, LOC107410279, LOC107410318, LOC107410360, LOC107410362, LOC107410378,
LOC107410407, LOC107410427, LOC107410439, LOC107410450, LOC107410458, LOC107410528, LOC107410537, LOC107410548, LOC107410581, LOC107410594, LOC107410604, LOC107410619, LOC107410644, LOC107410686, LOC107410687, LOC107410689, LOC107410693, LOC107410700, LOC107410716, LOC107410726, LOC107410734, LOC107410753, LOC107410763, LOC107410786, LOC107410791,
LOC107410807, LOC107410823, LOC107410842, LOC107410851, LOC107410861, LOC107410870, LOC107410911, LOC107410915, LOC107410916, LOC107410955, LOC107410970, LOC107410974, LOC107410980, LOC107410992, LOC107411035, LOC107411072, LOC107411082, LOC107411095, LOC107411099, LOC107411103, LOC107411110, LOC107411114, LOC107411135, LOC107411142, LOC107411149,
LOC107411150, LOC107411173, LOC107411174, LOC107411231, LOC107411268, LOC107411285, LOC107411291, LOC107411383, LOC107411397, LOC107411413, LOC107411446, LOC107411448, LOC107411465, LOC107411471, LOC107411480, LOC107411502, LOC107411600, LOC107411610, LOC107411663, LOC107411665, LOC107411666, LOC107411688, LOC107411727, LOC107411729, LOC107411801,
LOC107411804, LOC107411811, LOC107411819, LOC107411833, LOC107411838, LOC107411849, LOC107411881, LOC107411883, LOC107411919, LOC107411948, LOC107411952, LOC107411980, LOC107412041, LOC107412068, LOC107412099, LOC107412113, LOC107412120, LOC107412148, LOC107412163, LOC107412165, LOC107412217, LOC107412220, LOC107412250, LOC107412262, LOC107412279,
LOC107412282, LOC107412298, LOC107412329, LOC107412330, LOC107412334, LOC107412340, LOC107412354, LOC107412459, LOC107412473, LOC107412613, LOC107412621, LOC107412625, LOC107412650, LOC107412674, LOC107412676, LOC107412677, LOC107412680, LOC107412681, LOC107412693, LOC107412711, LOC107412722, LOC107412742, LOC107412754, LOC107412813, LOC107412851,
LOC107412852, LOC107412860, LOC107412878, LOC107412890, LOC107412893, LOC107412896, LOC107412901, LOC107412913, LOC107412935, LOC107412944, LOC107412959, LOC107412961, LOC107412980, LOC107413011, LOC107413027, LOC107413031, LOC107413050, LOC107413059, LOC107413063, LOC107413070, LOC107413077, LOC107413085, LOC107413091, LOC107413100, LOC107413129,
LOC107413136, LOC107413143, LOC107413155, LOC107413161, LOC107413180, LOC107413189, LOC107413207, LOC107413253, LOC107413267, LOC107413272, LOC107413274, LOC107413306, LOC107413337, LOC107413349, LOC107413418, LOC107413429, LOC107413441, LOC107413447, LOC107413454, LOC107413489, LOC107413518, LOC107413523, LOC107413530, LOC107413537, LOC107413551,
LOC107413553, LOC107413565, LOC107413567, LOC107413603, LOC107413608, LOC107413624, LOC107413625, LOC107413646, LOC107413669, LOC107413676, LOC107413697, LOC107413703, LOC107413731, LOC107413740, LOC107413777, LOC107413803, LOC107413811, LOC107413852, LOC107413856, LOC107413857, LOC107413870, LOC107413900, LOC107413921, LOC107413945, LOC107413948,
LOC107413960, LOC107413997, LOC107414004, LOC107414011, LOC107414030, LOC107414034, LOC107414038, LOC107414041, LOC107414064, LOC107414076, LOC107414083, LOC107414098, LOC107414138, LOC107414151, LOC107414178, LOC107414182, LOC107414185, LOC107414191, LOC107414193, LOC107414194, LOC107414215, LOC107414221, LOC107414224, LOC107414228, LOC107414237,
LOC107414274, LOC107414316, LOC107414317, LOC107414329, LOC107414330, LOC107414340, LOC107414361, LOC107414380, LOC107414388, LOC107414405, LOC107414407, LOC107414413, LOC107414464, LOC107414481, LOC107414516, LOC107414540, LOC107414572, LOC107414587, LOC107414592, LOC107414608, LOC107414615, LOC107414650, LOC107414657, LOC107414663, LOC107414684,
LOC107414689, LOC107414723, LOC107414761, LOC107414778, LOC107414797, LOC107414799, LOC107414803, LOC107414831, LOC107414833, LOC107414835, LOC107414844, LOC107414848, LOC107414850, LOC107414851, LOC107414865, LOC107414869, LOC107414877, LOC107414879, LOC107414887, LOC107414912, LOC107414913, LOC107414928, LOC107414951, LOC107414980, LOC107414988,
LOC107415000, LOC107415037, LOC107415100, LOC107415109, LOC107415136, LOC107415161, LOC107415247, LOC107415248, LOC107415266, LOC107415284, LOC107415320, LOC107415322, LOC107415333, LOC107415341, LOC107415379, LOC107415389, LOC107415423, LOC107415439, LOC107415448, LOC107415449, LOC107415460, LOC107415465, LOC107415466, LOC107415468, LOC107415472,
LOC107415474, LOC107415479, LOC107415483, LOC107415498, LOC107415499, LOC107415516, LOC107415526, LOC107415574, LOC107415581, LOC107415600, LOC107415606, LOC107415626, LOC107415653, LOC107415664, LOC107415668, LOC107415680, LOC107415688, LOC107415691, LOC107415707, LOC107415712, LOC107415764, LOC107415770, LOC107415783, LOC107415784, LOC107415785,
LOC107415899, LOC107415931, LOC107415933, LOC107415992, LOC107416058, LOC107416059, LOC107416083, LOC107416096, LOC107416115, LOC107416130, LOC107416142, LOC107416165, LOC107416200, LOC107416240, LOC107416243, LOC107416249, LOC107416274, LOC107416278, LOC107416289, LOC107416292, LOC107416299, LOC107416332, LOC107416374, LOC107416375, LOC107416381,
LOC107416382, LOC107416405, LOC107416412, LOC107416421, LOC107416456, LOC107416489, LOC107416506, LOC107416512, LOC107416513, LOC107416532, LOC107416551, LOC107416584, LOC107416586, LOC107416600, LOC107416618, LOC107416656, LOC107416675, LOC107416677, LOC107416704, LOC107416705, LOC107416711, LOC107416728, LOC107416744, LOC107416747, LOC107416752,
LOC107416755, LOC107416760, LOC107416773, LOC107416776, LOC107416783, LOC107416798, LOC107416840, LOC107416876, LOC107416915, LOC107416919, LOC107416921, LOC107416928, LOC107416943, LOC107416954, LOC107416957, LOC107416961, LOC107417000, LOC107417006, LOC107417024, LOC107417026, LOC107417090, LOC107417103, LOC107417115, LOC107417120, LOC107417133,
LOC107417137, LOC107417138, LOC107417148, LOC107417152, LOC107417157, LOC107417171, LOC107417179, LOC107417200, LOC107417203, LOC107417228, LOC107417230, LOC107417236, LOC107417274, LOC107417299, LOC107417304, LOC107417337, LOC107417349, LOC107417370, LOC107417376, LOC107417377, LOC107417381, LOC107417384, LOC107417392, LOC107417396, LOC107417406,
LOC107417410, LOC107417416, LOC107417421, LOC107417440, LOC107417481, LOC107417488, LOC107417494, LOC107417509, LOC107417512, LOC107417522, LOC107417575, LOC107417596, LOC107417602, LOC107417605, LOC107417606, LOC107417616, LOC107417642, LOC107417734, LOC107417744, LOC107417747, LOC107417752, LOC107417768, LOC107417794, LOC107417905, LOC107417913,
LOC107417954, LOC107417997, LOC107418004, LOC107418015, LOC107418069, LOC107418076, LOC107418077, LOC107418084, LOC107418168, LOC107418180, LOC107418204, LOC107418210, LOC107418229, LOC107418240, LOC107418244, LOC107418251, LOC107418252, LOC107418272, LOC107418275, LOC107418317, LOC107418332, LOC107418333, LOC107418351, LOC107418423, LOC107418441,
LOC107418445, LOC107418521, LOC107418534, LOC107418549, LOC107418561, LOC107418567, LOC107418575, LOC107418617, LOC107418655, LOC107418664, LOC107418687, LOC107418691, LOC107418722, LOC107418723, LOC107418773, LOC107418794, LOC107418799, LOC107418801, LOC107418803, LOC107418805, LOC107418806, LOC107418812, LOC107418817, LOC107418820, LOC107418822,
LOC107418844, LOC107418847, LOC107418851, LOC107418856, LOC107418863, LOC107418867, LOC107418875, LOC107418892, LOC107418981, LOC107419027, LOC107419043, LOC107419085, LOC107419097, LOC107419106, LOC107419111, LOC107419112, LOC107419145, LOC107419165, LOC107419213, LOC107419225, LOC107419232, LOC107419244, LOC107419245, LOC107419277, LOC107419282,
LOC107419283, LOC107419301, LOC107419333, LOC107419357, LOC107419434, LOC107419441, LOC107419483, LOC107419484, LOC107419494, LOC107419501, LOC107419517, LOC107419551, LOC107419569, LOC107419592, LOC107419603, LOC107419610, LOC107419658, LOC107419671, LOC107419698, LOC107419702, LOC107419708, LOC107419714, LOC107419743, LOC107419751, LOC107419762,
LOC107419804, LOC107419818, LOC107419820, LOC107419823, LOC107419843, LOC107419895, LOC107419930, LOC107419932, LOC107419940, LOC107419962, LOC107419970, LOC107419996, LOC107420001, LOC107420028, LOC107420032, LOC107420043, LOC107420058, LOC107420083, LOC107420095, LOC107420105, LOC107420110, LOC107420137, LOC107420155, LOC107420190, LOC107420211,
LOC107420231, LOC107420232, LOC107420264, LOC107420281, LOC107420284, LOC107420304, LOC107420328, LOC107420341, LOC107420372, LOC107420383, LOC107420392, LOC107420400, LOC107420401, LOC107420406, LOC107420409, LOC107420435, LOC107420456, LOC107420470, LOC107420481, LOC107420508, LOC107420523, LOC107420537, LOC107420584, LOC107420593, LOC107420649,
LOC107420687, LOC107420728, LOC107420738, LOC107420779, LOC107420787, LOC107420811, LOC107420854, LOC107420870, LOC107420897, LOC107420905, LOC107420910, LOC107420924, LOC107420927, LOC107420957, LOC107420966, LOC107420967, LOC107420969, LOC107420972, LOC107420989, LOC107421044, LOC107421048, LOC107421061, LOC107421088, LOC107421094, LOC107421112,
LOC107421153, LOC107421160, LOC107421188, LOC107421261, LOC107421281, LOC107421306, LOC107421311, LOC107421312, LOC107421317, LOC107421324, LOC107421373, LOC107421393, LOC107421445, LOC107421467, LOC107421499, LOC107421532, LOC107421545, LOC107421550, LOC107421554, LOC107421558, LOC107421562, LOC107421579, LOC107421607, LOC107421608, LOC107421613,
LOC107421618, LOC107421626, LOC107421635, LOC107421654, LOC107421667, LOC107421697, LOC107421701, LOC107421727, LOC107421730, LOC107421733, LOC107421793, LOC107421795, LOC107421834, LOC107421840, LOC107421842, LOC107421859, LOC107421867, LOC107421874, LOC107421894, LOC107421960, LOC107421964, LOC107421971, LOC107422026, LOC107422184, LOC107422191,
LOC107422197, LOC107422215, LOC107422226, LOC107422247, LOC107422251, LOC107422286, LOC107422287, LOC107422291, LOC107422303, LOC107422320, LOC107422321, LOC107422362, LOC107422385, LOC107422402, LOC107422427, LOC107422441, LOC107422471, LOC107422475, LOC107422479, LOC107422484, LOC107422509, LOC107422515, LOC107422523, LOC107422557, LOC107422643,
LOC107422660, LOC107422670, LOC107422702, LOC107422705, LOC107422709, LOC107422733, LOC107422734, LOC107422736, LOC107422738, LOC107422770, LOC107422771, LOC107422779, LOC107422825, LOC107422831, LOC107422837, LOC107422867, LOC107422871, LOC107422888, LOC107422973, LOC107423010, LOC107423034, LOC107423043, LOC107423111, LOC107423117, LOC107423118,
LOC107423152, LOC107423158, LOC107423189, LOC107423196, LOC107423257, LOC107423259, LOC107423269, LOC107423273, LOC107423274, LOC107423289, LOC107423293, LOC107423295, LOC107423325, LOC107423331, LOC107423334, LOC107423357, LOC107423366, LOC107423367, LOC107423396, LOC107423403, LOC107423409, LOC107423428, LOC107423448, LOC107423474, LOC107423478,
LOC107423491, LOC107423501, LOC107423508, LOC107423509, LOC107423523, LOC107423531, LOC107423612, LOC107423613, LOC107423616, LOC107423618, LOC107423621, LOC107423625, LOC107423638, LOC107423663, LOC107423667, LOC107423672, LOC107423749, LOC107423807, LOC107423872, LOC107423894, LOC107423895, LOC107423905, LOC107423915, LOC107423921, LOC107423922,
LOC107423942, LOC107423946, LOC107423953, LOC107423954, LOC107423955, LOC107423966, LOC107423970, LOC107423982, LOC107423997, LOC107424004, LOC107424009, LOC107424011, LOC107424028, LOC107424062, LOC107424069, LOC107424076, LOC107424079, LOC107424083, LOC107424087, LOC107424099, LOC107424104, LOC107424106, LOC107424139, LOC107424147, LOC107424162,
LOC107424172, LOC107424207, LOC107424212, LOC107424219, LOC107424273, LOC107424277, LOC107424304, LOC107424305, LOC107424307, LOC107424328, LOC107424363, LOC107424366, LOC107424397, LOC107424448, LOC107424454, LOC107424459, LOC107424465, LOC107424480, LOC107424483, LOC107424486, LOC107424507, LOC107424517, LOC107424529, LOC107424542, LOC107424565,
LOC107424584, LOC107424593, LOC107424619, LOC107424623, LOC107424651, LOC107424669, LOC107424675, LOC107424683, LOC107424714, LOC107424728, LOC107424748, LOC107424789, LOC107424795, LOC107424805, LOC107424827, LOC107424828, LOC107424878, LOC107424881, LOC107424945, LOC107424950, LOC107424951, LOC107424953, LOC107424958, LOC107425000, LOC107425003,
LOC107425036, LOC107425058, LOC107425059, LOC107425070, LOC107425083, LOC107425084, LOC107425086, LOC107425098, LOC107425108, LOC107425117, LOC107425136, LOC107425163, LOC107425199, LOC107425220, LOC107425262, LOC107425269, LOC107425273, LOC107425285, LOC107425289, LOC107425311, LOC107425352, LOC107425357, LOC107425364, LOC107425402, LOC107425417,
LOC107425454, LOC107425496, LOC107425503, LOC107425517, LOC107425568, LOC107425570, LOC107425587, LOC107425592, LOC107425593, LOC107425634, LOC107425666, LOC107425667, LOC107425675, LOC107425690, LOC107425705, LOC107425707, LOC107425744, LOC107425746, LOC107425772, LOC107425802, LOC107425900, LOC107425910, LOC107425913, LOC107425921, LOC107425933,
LOC107425934, LOC107425950, LOC107425951, LOC107425973, LOC107425976, LOC107425977, LOC107425978, LOC107425986, LOC107425997, LOC107426038, LOC107426042, LOC107426054, LOC107426055, LOC107426067, LOC107426069, LOC107426072, LOC107426120, LOC107426134, LOC107426162, LOC107426178, LOC107426194, LOC107426208, LOC107426212, LOC107426217, LOC107426233,
LOC107426240, LOC107426244, LOC107426287, LOC107426336, LOC107426390, LOC107426405, LOC107426412, LOC107426417, LOC107426420, LOC107426438, LOC107426445, LOC107426447, LOC107426459, LOC107426462, LOC107426472, LOC107426541, LOC107426543, LOC107426547, LOC107426557, LOC107426605, LOC107426622, LOC107426634, LOC107426637, LOC107426650, LOC107426652,
LOC107426664, LOC107426670, LOC107426678, LOC107426708, LOC107426792, LOC107426793, LOC107426799, LOC107426832, LOC107426838, LOC107426876, LOC107426881, LOC107426892, LOC107426922, LOC107426986, LOC107427001, LOC107427058, LOC107427063, LOC107427064, LOC107427074, LOC107427081, LOC107427084, LOC107427086, LOC107427094, LOC107427109, LOC107427142,
LOC107427174, LOC107427184, LOC107427211, LOC107427222, LOC107427247, LOC107427248, LOC107427276, LOC107427291, LOC107427356, LOC107427385, LOC107427394, LOC107427396, LOC107427409, LOC107427413, LOC107427420, LOC107427443, LOC107427501, LOC107427503, LOC107427566, LOC107427567, LOC107427591, LOC107427602, LOC107427625, LOC107427645, LOC107427647,
LOC107427679, LOC107427683, LOC107427713, LOC107427808, LOC107427847, LOC107427870, LOC107427874, LOC107427885, LOC107427896, LOC107427903, LOC107427904, LOC107427976, LOC107427985, LOC107428003, LOC107428006, LOC107428025, LOC107428027, LOC107428040, LOC107428044, LOC107428070, LOC107428106, LOC107428108, LOC107428129, LOC107428170, LOC107428179,
LOC107428183, LOC107428193, LOC107428203, LOC107428216, LOC107428244, LOC107428267, LOC107428337, LOC107428366, LOC107428384, LOC107428393, LOC107428429, LOC107428474, LOC107428502, LOC107428512, LOC107428518, LOC107428552, LOC107428555, LOC107428556, LOC107428631, LOC107428677, LOC107428688, LOC107428706, LOC107428707, LOC107428728, LOC107428743,
LOC107428770, LOC107428789, LOC107428822, LOC107428824, LOC107428850, LOC107428861, LOC107428905, LOC107428907, LOC107428908, LOC107428923, LOC107428956, LOC107428960, LOC107428976, LOC107428982, LOC107428996, LOC107429005, LOC107429014, LOC107429020, LOC107429029, LOC107429035, LOC107429038, LOC107429040, LOC107429060, LOC107429065, LOC107429067,
LOC107429073, LOC107429089, LOC107429096, LOC107429107, LOC107429122, LOC107429139, LOC107429144, LOC107429150, LOC107429152, LOC107429173, LOC107429178, LOC107429179, LOC107429194, LOC107429212, LOC107429214, LOC107429225, LOC107429253, LOC107429254, LOC107429260, LOC107429263, LOC107429272, LOC107429284, LOC107429291, LOC107429323, LOC107429334,
LOC107429341, LOC107429342, LOC107429350, LOC107429378, LOC107429385, LOC107429390, LOC107429395, LOC107429398, LOC107429402, LOC107429411, LOC107429412, LOC107429423, LOC107429432, LOC107429450, LOC107429467, LOC107429468, LOC107429472, LOC107429485, LOC107429510, LOC107429527, LOC107429539, LOC107429565, LOC107429566, LOC107429594, LOC107429596,
LOC107429607, LOC107429615, LOC107429634, LOC107429651, LOC107429663, LOC107429691, LOC107429693, LOC107429694, LOC107429710, LOC107429736, LOC107429823, LOC107429841, LOC107429843, LOC107429871, LOC107429895, LOC107429897, LOC107429907, LOC107429960, LOC107430006, LOC107430022, LOC107430024, LOC107430028, LOC107430122, LOC107430130, LOC107430134,
LOC107430157, LOC107430164, LOC107430172, LOC107430184, LOC107430204, LOC107430239, LOC107430259, LOC107430263, LOC107430287, LOC107430290, LOC107430301, LOC107430317, LOC107430322, LOC107430323, LOC107430324, LOC107430339, LOC107430375, LOC107430380, LOC107430387, LOC107430399, LOC107430408, LOC107430418, LOC107430421, LOC107430422, LOC107430446,
LOC107430461, LOC107430494, LOC107430496, LOC107430498, LOC107430503, LOC107430524, LOC107430529, LOC107430535, LOC107430547, LOC107430552, LOC107430561, LOC107430573, LOC107430578, LOC107430583, LOC107430609, LOC107430620, LOC107430634, LOC107430639, LOC107430643, LOC107430651, LOC107430653, LOC107430705, LOC107430719, LOC107430732, LOC107430757,
LOC107430811, LOC107430850, LOC107430876, LOC107430900, LOC107430902, LOC107430930, LOC107430937, LOC107430971, LOC107431010, LOC107431063, LOC107431066, LOC107431069, LOC107431070, LOC107431102, LOC107431121, LOC107431140, LOC107431165, LOC107431172, LOC107431177, LOC107431179, LOC107431189, LOC107431208, LOC107431211, LOC107431222, LOC107431225,
LOC107431281, LOC107431317, LOC107431327, LOC107431337, LOC107431358, LOC107431370, LOC107431380, LOC107431381, LOC107431390, LOC107431400, LOC107431403, LOC107431412, LOC107431414, LOC107431416, LOC107431421, LOC107431423, LOC107431473, LOC107431487, LOC107431489, LOC107431497, LOC107431510, LOC107431524, LOC107431532, LOC107431538, LOC107431550,
LOC107431553, LOC107431563, LOC107431578, LOC107431593, LOC107431604, LOC107431625, LOC107431635, LOC107431638, LOC107431640, LOC107431665, LOC107431670, LOC107431686, LOC107431701, LOC107431708, LOC107431715, LOC107431736, LOC107431737, LOC107431748, LOC107431775, LOC107431776, LOC107431781, LOC107431785, LOC107431813, LOC107431853, LOC107431897,
LOC107431932, LOC107431939, LOC107431968, LOC107431977, LOC107431986, LOC107431995, LOC107432001, LOC107432019, LOC107432047, LOC107432056, LOC107432059, LOC107432095, LOC107432123, LOC107432126, LOC107432127, LOC107432188, LOC107432206, LOC107432211, LOC107432265, LOC107432287, LOC107432294, LOC107432308, LOC107432318, LOC107432329, LOC107432339,
LOC107432408, LOC107432409, LOC107432424, LOC107432460, LOC107432464, LOC107432509, LOC107432513, LOC107432517, LOC107432519, LOC107432542, LOC107432576, LOC107432583, LOC107432597, LOC107432601, LOC107432640, LOC107432643, LOC107432655, LOC107432702, LOC107432773, LOC107432775, LOC107432786, LOC107432800, LOC107432827, LOC107432865, LOC107432895,
LOC107432932, LOC107432959, LOC107432961, LOC107432991, LOC107432992, LOC107433002, LOC107433007, LOC107433010, LOC107433012, LOC107433065, LOC107433073, LOC107433105, LOC107433122, LOC107433143, LOC107433151, LOC107433228, LOC107433284, LOC107433310, LOC107433344, LOC107433372, LOC107433384, LOC107433390, LOC107433391, LOC107433489, LOC107433540,
LOC107433543, LOC107433544, LOC107433564, LOC107433579, LOC107433584, LOC107433592, LOC107433595, LOC107433667, LOC107433678, LOC107433683, LOC107433684, LOC107433701, LOC107433768, LOC107433772, LOC107433785, LOC107433804, LOC107433806, LOC107433857, LOC107433936, LOC107433942, LOC107433946, LOC107433991, LOC107434006, LOC107434032, LOC107434037,
LOC107434073, LOC107434082, LOC107434083, LOC107434117, LOC107434122, LOC107434145, LOC107434165, LOC107434169, LOC107434188, LOC107434201, LOC107434209, LOC107434245, LOC107434252, LOC107434256, LOC107434271, LOC107434291, LOC107434314, LOC107434337, LOC107434353, LOC107434355, LOC107434362, LOC107434380, LOC107434403, LOC107434407, LOC107434428,
LOC107434448, LOC107434482, LOC107434496, LOC107434510, LOC107434618, LOC107434626, LOC107434633, LOC107434714, LOC107434715, LOC107434723, LOC107434778, LOC107434828, LOC107434831, LOC107434837, LOC107434867, LOC107434887, LOC107434902, LOC107434955, LOC107434962, LOC107434986, LOC107434990, LOC107434991, LOC107434993, LOC107434995, LOC107434998,
LOC107434999, LOC107435007, LOC107435020, LOC107435027, LOC107435052, LOC107435096, LOC107435121, LOC107435158, LOC107435162, LOC107435222, LOC107435224, LOC107435235, LOC107435236, LOC107435237, LOC107435254, LOC107435277, LOC107435299, LOC107435308, LOC107435323, LOC107435326, LOC107435344, LOC107435353, LOC107435450, LOC107435467, LOC107435478,
LOC107435522, LOC107435533, LOC107435536, LOC107435551, LOC107435552, LOC107435575, LOC107435579, LOC107435594, LOC107435706, LOC107435708, LOC107435711, LOC107435714, LOC107435745, LOC107435750, LOC107435752, LOC107435755, LOC107435781, LOC107435787, LOC107435818, LOC107435844, LOC107435868, LOC107435877, LOC107435888, LOC107435891, LOC107435915,
TRNAD-GUC, TRNAE-CUC, TRNAH-GUG, TRNAI-AAU, TRNAI-UAU, TRNAK-CUU, TRNAL-UAA, TRNAP-UGG, TRNAQ-CUG, TRNAR-UCU, TRNAS-AGA, TRNAV-AAC, TRNAV-UAC

Regulon: LOC107429215 targets
Product: zinc finger protein SHOOT GRAVITROPISM 5
